Organism: Pseudooceanicola marinus. Proteins placed by automatic annotation (unreviewed entries).

Sub-pathway: 4-methyl-5-(2-phosphoethyl)-thiazole from 5-(2-hydroxyethyl)-4-methylthiazole
Step 1 of 1: hydroxyethylthiazole kinase (EC 2.7.1.50). Genes: thiM (PSM7751_01241, A0A1X6YS24)
  5-(2-hydroxyethyl)-4-methylthiazole + ATP = 4-methyl-5-(2-phosphooxyethyl)-thiazole + ADP + H(+) [RHEA:24212]

Sub-pathway: thiamine phosphate from 4-amino-2-methyl-5-diphosphomethylpyrimidine and 4-methyl-5-(2-phosphoethyl)-thiazole
Step 1 of 1: thiamine phosphate synthase (EC 2.5.1.3). Genes: thiE (PSM7751_01240, A0A1X6YS35)
  2-(2-carboxy-4-methylthiazol-5-yl)ethyl phosphate + 4-amino-2-methyl-5-(diphosphooxymethyl)pyrimidine + 2 H(+) = thiamine phosphate + CO2 + diphosphate [RHEA:47848]
  4-methyl-5-(2-phosphooxyethyl)-thiazole + 4-amino-2-methyl-5-(diphosphooxymethyl)pyrimidine + H(+) = thiamine phosphate + diphosphate [RHEA:22328]
  2-[(2R,5Z)-2-carboxy-4-methylthiazol-5(2H)-ylidene]ethyl phosphate + 4-amino-2-methyl-5-(diphosphooxymethyl)pyrimidine + 2 H(+) = thiamine phosphate + CO2 + diphosphate [RHEA:47844]

Not placed at a step:
Member: phosphomethylpyrimidine synthase (EC 4.1.99.17). Genes: thiC (PSM7751_01242, A0A1X6YUI5)
  5-amino-1-(5-phospho-beta-D-ribosyl)imidazole + S-adenosyl-L-methionine = 4-amino-2-methyl-5-(phosphooxymethyl)pyrimidine + CO + 5'-deoxyadenosine + formate + L-methionine + 3 H(+) [RHEA:24840]
Other members. Genes: thiD (PSM7751_01238, A0A1X6YS56)

Pathway: thiamine diphosphate biosynthesis (cofactor biosynthesis) in Pseudooceanicola marinus.
